One subsystem of Gut microbiome atlas model msp_1799, a genome-scale metabolic model of unclassified Veillonella (metagenomic species pangenome msp_1799): 5 reactions.
The model file names no subsystems; reactions are grouped by the subsystem or pathway that their identifiers have in BiGG, VMH, KEGG or MetaCyc, so a group may be only a fragment of its pathway.

reaction | equation | compartment | EC | gene rule | PMID
glutathione hydralase (periplasmic) | H2O + GSH <=> L-Glutamate + Cys-Gly | cytosol | 2.3.2.2, 3.4.11.4 | - | -
membrane alanyl aminopeptidase | H2O + Cys-Gly <=> Glycine + L-Cysteine | cytosol | 3.4.11.2, 3.4.11.1, 3.4.11.23, 3.4.13.3 | - | -
S-adenosylmethioninamine:cadaverine 3-aminopropyltransferase | S-Adenosylmethioninamine + Cadaverine => H+ + 5-Methylthioadenosine + Aminopropylcadaverine | cytosol | 2.5.1.16 | - | -
2'-deoxyribonucleoside-diphosphate:tryparedoxin-disulfide | H2O + 2'-Deoxyribonucleoside diphosphate + Tryparedoxin disulfide => 2 H+ + Ribonucleoside diphosphate + Tryparedoxin | cytosol | 1.17.4.1 | - | -
2'-deoxyribonucleoside-diphosphate:trypanothione-disulfide | TSH + Ribonucleoside diphosphate => H2O + TSST + 2'-Deoxyribonucleoside diphosphate | cytosol | 1.17.4.1 | - | -

Subsystem: Glutathione metabolism